A KEGG organism pathway
Organism: Python bivittatus (Burmese python) (Eukaryotes > Animals > Reptiles > Squamata)
Genes are placed on KEGG's reference pathway by orthology. The organism may not use every step.

Genes
  103056968: tumor necrosis factor receptor superfamily member 16 [K02583]
  NGFR (103063431): tumor necrosis factor receptor superfamily member 16 [K02583]
  112540439: membrane cofactor protein [K04007]
  CHRNA1 (103066581): acetylcholine receptor subunit alpha [K04803]
  NCAM2 (103054826): LOW QUALITY PROTEIN: neural cell adhesion molecule 2 [K06491]
  NCAM1 (103056857): neural cell adhesion molecule 1 isoform X3 [K06491]
  103048205: hepatic lectin-like [K06563]
  103048437: hepatic lectin-like isoform X1 [K06563]
  103048663: hepatic lectin-like isoform X1 [K06563]
  CD72 (112542570): CD209 antigen-like protein 2 [K06563]
  NECTIN4 (103064147): poliovirus receptor-related 4 [K06593]
  103056520: asialoglycoprotein receptor 1-like [K10063]
  103061717: asialoglycoprotein receptor 1-like [K10063]
  NPC1 (103058074): Niemann-Pick C1 protein [K12385]

This pathway is Virion - Ebolavirus, Lyssavirus and Morbillivirus - Python bivittatus (Burmese python).
KEGG pathway pbi03265
Class: Genetic Information Processing > Information processing in viruses
